Protein homeostasis > ubiquitin-proteasome system > 26S proteasome > 20S core particle > beta-type components
Lotus japonicus, MapMan bin assignment (PLAZA 5.0)

Identifier: 19.2.5.1.2
Parent bin: Protein homeostasis > ubiquitin-proteasome system > 26S proteasome > 20S core particle
Child terms with annotated genes: Protein homeostasis > ubiquitin-proteasome system > 26S proteasome > 20S core particle > beta-type components > component beta type-1 (1); Protein homeostasis > ubiquitin-proteasome system > 26S proteasome > 20S core particle > beta-type components > component beta type-2 (2); Protein homeostasis > ubiquitin-proteasome system > 26S proteasome > 20S core particle > beta-type components > component beta type-3 (2); Protein homeostasis > ubiquitin-proteasome system > 26S proteasome > 20S core particle > beta-type components > component beta type-4 (1); Protein homeostasis > ubiquitin-proteasome system > 26S proteasome > 20S core particle > beta-type components > component beta type-5 (1); Protein homeostasis > ubiquitin-proteasome system > 26S proteasome > 20S core particle > beta-type components > component beta type-6 (1); Protein homeostasis > ubiquitin-proteasome system > 26S proteasome > 20S core particle > beta-type components > component beta type-7 (2)

Protein homeostasis > ubiquitin-proteasome system > 26S proteasome > 20S core particle > beta-type components > component beta type-1 (1):
Lj1g0002632

Protein homeostasis > ubiquitin-proteasome system > 26S proteasome > 20S core particle > beta-type components > component beta type-2 (2):
- Lj2g0004124
- Lj5g0018753

Protein homeostasis > ubiquitin-proteasome system > 26S proteasome > 20S core particle > beta-type components > component beta type-3 (2):
- Lj1g0018463
- Lj1g0026115

Protein homeostasis > ubiquitin-proteasome system > 26S proteasome > 20S core particle > beta-type components > component beta type-4 (1):
LjContig00222g0022811

Protein homeostasis > ubiquitin-proteasome system > 26S proteasome > 20S core particle > beta-type components > component beta type-5 (1):
- Lj1g0010419

Protein homeostasis > ubiquitin-proteasome system > 26S proteasome > 20S core particle > beta-type components > component beta type-6 (1):
Lj3g0012915

Protein homeostasis > ubiquitin-proteasome system > 26S proteasome > 20S core particle > beta-type components > component beta type-7 (2):
- Lj1g0026817
- Lj3g0027140
